# Amino acid metabolism > degradation > gamma-aminobutyrate (GABA)

Organism: Acer truncatum
Source: MapMan bin assignment (PLAZA 5.0)

Amino acid metabolism > degradation > gamma-aminobutyrate (GABA) > gamma-aminobutyric acid pyruvate transaminase (1):
Atru.chr8.993

Amino acid metabolism > degradation > gamma-aminobutyrate (GABA) > succinate formation (1):
- Atru.chr1.55

Amino acid metabolism > degradation > gamma-aminobutyrate (GABA) > gamma-hydroxybutyrate formation (2):
Atru.chr1.3720, Atru.chr6.3469

Identifier: 4.2.2
Parent bin: Amino acid metabolism > degradation
Child terms with annotated genes: Amino acid metabolism > degradation > gamma-aminobutyrate (GABA) > gamma-aminobutyric acid pyruvate transaminase (1); Amino acid metabolism > degradation > gamma-aminobutyrate (GABA) > succinate formation (1); Amino acid metabolism > degradation > gamma-aminobutyrate (GABA) > gamma-hydroxybutyrate formation (2)
